Alternate Carbon Metabolism in Aeromonas molluscorum 848
Subsystem of EMBL GEMs Aeromonas molluscorum 848, a genome-scale metabolic model of Aeromonas molluscorum 848. It holds 95 reactions and 88 genes.
The model file names no subsystems; reactions are grouped by the subsystem or pathway that their identifiers have in BiGG, VMH, KEGG or MetaCyc, so a group may be only a fragment of its pathway.

reaction | equation | compartment | EC | gene rule | PMID
12PPDt: S-Propane-1,2-diol facilitated transport | (S)-Propane-1,2-diol [extracellular space] <-> (S)-Propane-1,2-diol [cytosol] | several | - | WP_005901753.1 | -
LCARS: Lacaldehyde reductase (S-propane-1,2-diol forming) | H+ + L-Lactaldehyde + NADH <-> (S)-Propane-1,2-diol + NAD+ | cytosol | 1.1.1.77 | - | -
A5PISO: Arabinose-5-phosphate isomerase | D-Ribulose 5-phosphate <-> D-Arabinose 5-phosphate | cytosol | 5.3.1.13 | WP_005891020.1 or WP_005901206.1 | -
AAMYL: Alpha-amylase | 1,4-alpha-D-glucan -> Maltohexaose | cytosol | - | - | -
AMALT4: Amylomaltase (maltohexaose) | Maltose + Maltohexaose -> D-Glucose + Maltoheptaose | cytosol | 2.4.1.25 | WP_005907646.1 | -
MLTP3: Maltodextrin phosphorylase (maltoheptaose) | Maltoheptaose + Phosphate <-> D-Glucose 1-phosphate + Maltohexaose | cytosol | 2.4.1.1 | WP_005895945.1 | -
MLTP1: Maltodextrin phosphorylase (maltopentaose) | Maltopentaose + Phosphate <-> D-Glucose 1-phosphate + Maltotetraose | cytosol | 2.4.1.1 | WP_005895945.1 | -
MLTP2: Maltodextrin phosphorylase (maltohexaose) | Maltohexaose + Phosphate <-> D-Glucose 1-phosphate + Maltopentaose | cytosol | 2.4.1.1 | WP_005895945.1 | -
PGMT: Phosphoglucomutase | D-Glucose 1-phosphate <-> D-Glucose 6-phosphate | cytosol | 5.4.2.5 | WP_005894872.1 or WP_005895042.1 | -
UGLT: UDPglucose--hexose-1-phosphate uridylyltransferase | Alpha-D-Galactose 1-phosphate + UDPglucose <-> D-Glucose 1-phosphate + UDPgalactose | cytosol | 2.7.7.12 | WP_040318785.1 | -
UDPG4E: UDPglucose 4-epimerase | UDPglucose <-> UDPgalactose | cytosol | 5.1.3.2 | WP_005890697.1 or WP_005892467.1 or WP_005897026.1 or WP_005903150.1 or WP_005905325.1 | -
AMALT3: Amylomaltase (maltopentaose) | Maltose + Maltopentaose -> D-Glucose + Maltohexaose | cytosol | 2.4.1.25 | WP_005907646.1 | -
AMALT2: Amylomaltase (maltotetraose) | Maltose + Maltotetraose -> D-Glucose + Maltopentaose | cytosol | 2.4.1.25 | WP_005907646.1 | -
MLTG2: Maltodextrin glucosidase (maltotetraose) | H2O + Maltotetraose -> D-Glucose + Maltotriose | cytosol | - | - | -
AMALT1: Amylomaltase (maltotriose) | Maltose + Maltotriose -> D-Glucose + Maltotetraose | cytosol | 2.4.1.25 | WP_005907646.1 | -
MLTG1: Maltodextrin glucosidase (maltotriose) | H2O + Maltotriose -> D-Glucose + Maltose | cytosol | 3.2.1.20 | - | -
AB6PGH: Arbutin 6-phosphate glucohydrolase | Arbutin 6-phosphate + H2O -> D-Glucose 6-phosphate + Hydroquinone | cytosol | 3.2.1.86 | WP_005906396.1 | -
ACM6PH: N-acetylmuramate 6-phosphate hydrolase | N-acetylmuramate 6-phosphate + H2O -> N-Acetyl-D-glucosamine 6-phosphate + D-Lactate | cytosol | 4.2.1.126 | - | -
AGDC: N-acetylglucosamine-6-phosphate deacetylase | N-Acetyl-D-glucosamine 6-phosphate + H2O -> Acetate + D-Glucosamine 6-phosphate | cytosol | 3.5.1.25 | WP_005894830.1 | -
G6PDA: Glucosamine-6-phosphate deaminase | D-Glucosamine 6-phosphate + H2O -> D-Fructose 6-phosphate + Ammonium | cytosol | 3.5.99.6 | WP_005894833.1 | -
M1PD: Mannitol-1-phosphate 5-dehydrogenase | D-Mannitol 1-phosphate + NAD+ <-> D-Fructose 6-phosphate + H+ + NADH | cytosol | 1.1.1.17 | WP_005891937.1 | -
MAN6PI: Mannose-6-phosphate isomerase | D-Mannose 6-phosphate <-> D-Fructose 6-phosphate | cytosol | 5.3.1.8 | WP_005900650.1 or WP_005905338.1 | -
ADNUC: Adenosine hydrolase | Adenosine + H2O -> Adenine + D-Ribose | cytosol | 3.2.2.8 | WP_005905397.1 | -
RBK: Ribokinase | ATP + D-Ribose -> ADP + H+ + Alpha-D-Ribose 5-phosphate | cytosol | 2.7.1.15 | WP_005892574.1 or WP_005893483.1 or WP_005911014.1 | -
PPM: Phosphopentomutase | Alpha-D-Ribose 1-phosphate <-> Alpha-D-Ribose 5-phosphate | cytosol | 5.4.2, 5.4.2.2, 5.4.2.7 | WP_005907215.1 | -
ALCD1: Alcohol dehydrogenase (methanol) | Methanol + NAD+ <-> Formaldehyde + H+ + NADH | cytosol | 1.1.1.244 | WP_005897517.1 | -
ALCD19: Alcohol dehydrogenase (glycerol) | D-Glyceraldehyde + H+ + NADH <-> Glycerol + NAD+ | cytosol | 1.1.1.72 | WP_005905740.1 | -
GLYCDx: Glycerol dehydrogenase | Glycerol + NAD+ -> Dihydroxyacetone + H+ + NADH | cytosol | 1.1.1.6 | WP_005913213.1 | -
GLYK: Glycerol kinase | ATP + Glycerol -> ADP + Glycerol 3-phosphate + H+ | cytosol | 2.7.1.30 | WP_005901751.1 | -
G3PD2: Glycerol-3-phosphate dehydrogenase (NADP) | Glycerol 3-phosphate + NADP+ <-> Dihydroxyacetone phosphate + H+ + NADPH | cytosol | 1.1.1.94 | WP_005890812.1 | -
ALKP: Alkaline phosphatase | Dihydroxyacetone phosphate + H2O -> Dihydroxyacetone + Phosphate | cytosol | 3.1.3.2 | WP_005898094.1 | -
TGBPA: Tagatose-bisphosphate aldolase | D-Tagatose 1,6-biphosphate <-> Dihydroxyacetone phosphate + Glyceraldehyde 3-phosphate | cytosol | 4.1.2.40 | - | -
G3PT: Glycerol-3-phosphatase | Glycerol 3-phosphate + H2O -> Glycerol + Phosphate | cytosol | 3.1.3.21 | WP_005905817.1 | -
ALDD3y: Aldehyde dehydrogenase (propanal, NADP) | H2O + NADP+ + Propanal -> 2 H+ + NADPH + Propionate (n-C3:0) | cytosol | - | WP_005898316.1 | -
ACCOAL: Acetate-CoA ligase (ADP-forming) | ATP + CoA + Propionate (n-C3:0) -> ADP + Phosphate + Propanoyl-CoA | cytosol | 6.2.1.13 | WP_005906750.1 | -
MCITS: 2-methylcitrate synthase | H2O + Oxaloacetate + Propanoyl-CoA -> 2-Methylcitrate + CoA + H+ | cytosol | 2.3.3.5 | WP_005907337.1 | -
MCITD: 2-methylcitrate dehydratase | 2-Methylcitrate -> Cis-2-Methylaconitate + H2O | cytosol | 4.2.1.79 | - | -
MICITDr: 2-methylisocitrate dehydratase | Cis-2-Methylaconitate + H2O <-> Methylisocitrate | cytosol | 4.2.1.99 | WP_005891204.1 | -
MCITL2: Methylisocitrate lyase | Methylisocitrate <-> Pyruvate + Succinate | cytosol | 4.1.3.30 | WP_005907335.1 | -
PTA2: Phosphate acetyltransferase | Phosphate + Propanoyl-CoA -> CoA + Propanoyl phosphate | cytosol | 2.3.1.8 | WP_005892468.1 | -
PPAKr: Propionate kinase | ADP + Propanoyl phosphate <-> ATP + Propionate (n-C3:0) | cytosol | 2.7.2.15 | - | -
ALTRH: Altronate hydrolase | D-Altronate -> 2-Dehydro-3-deoxy-D-gluconate + H2O | cytosol | 4.2.1.7 | WP_005904906.1 | -
DDGLK: 2-dehydro-3-deoxygluconokinase | 2-Dehydro-3-deoxy-D-gluconate + ATP -> 2-Dehydro-3-deoxy-D-gluconate 6-phosphate + ADP + H+ | cytosol | 2.7.1.45 | WP_005899854.1 | -
ARABDI: L-fucose isomerase | D Arabinose <-> D-Ribulose | cytosol | 5.3.1.3 | WP_005898588.1 | -
ARAI: L-arabinose isomerase | L-Arabinose <-> L-Ribulose | cytosol | 5.3.1.4 | WP_005901897.1 | -
RBK_L1: L-ribulokinase (L-ribulose) | ATP + L-Ribulose -> ADP + H+ + L-Ribulose 5-phosphate | cytosol | 2.7.1.16 | - | -
RBP4E: L-ribulose-phosphate 4-epimerase | L-Ribulose 5-phosphate <-> D-Xylulose 5-phosphate | cytosol | 5.1.3.4 | WP_005901895.1 | -
ARGDr: Arginine deiminase | L-Arginine + H2O -> L-Citrulline + Ammonium | cytosol | 3.5.3.6 | WP_005890718.1 | -
CDGUNPD: 3,5-cyclic-nucleotide phosphodiesterase | H2O + Cyclic diguanosine monophosphate -> H+ + 5-Phosphoguanylyl(3->5)guanosine | cytosol | - | WP_005892674.1 or WP_005893639.1 or WP_005893854.1 or WP_005893873.1 or WP_005899816.1 or WP_005902222.1 or WP_040319312.1 or WP_083940418.1 | -
CYTDH: Cytidine hydrolase | Cytidine + H2O -> Cytosine + D-Ribose | cytosol | 3.2.2.8 | WP_005905397.1 | -
DC6PH: Diacetylchitobiose-6-phosphate hydrolase | Diacetylchitobiose-6-phosphate + H2O -> N-Acetyl-D-glucosamine + N-Acetyl-D-glucosamine 6-phosphate | cytosol | - | WP_005897035.1 | -
DRBK: Deoxyribokinase | ATP + Deoxyribose -> 2-Deoxy-D-ribose 5-phosphate + ADP + H+ | cytosol | 2.7.1.15 | WP_005892574.1 | -
DRPA: Deoxyribose-phosphate aldolase | 2-Deoxy-D-ribose 5-phosphate -> Acetaldehyde + Glyceraldehyde 3-phosphate | cytosol | 4.1.2.4 | WP_005907219.1 | -
ALDD2x: Aldehyde dehydrogenase (acetaldehyde, NAD) | Acetaldehyde + H2O + NAD+ -> Acetate + 2 H+ + NADH | cytosol | 1.2.1.5 | WP_005898316.1 | -
ALDD2y: Aldehyde dehydrogenase (acetaldehyde, NADP) | Acetaldehyde + H2O + NADP+ -> Acetate + 2 H+ + NADPH | cytosol | 1.2.1.5 | WP_005898316.1 | -
PPM2: Phosphopentomutase 2 (deoxyribose) | 2-Deoxy-D-ribose 1-phosphate <-> 2-Deoxy-D-ribose 5-phosphate | cytosol | 5.4.2.7 | WP_005907215.1 | -
DTARTD: D(-)-tartrate dehydratase | D-tartrate -> H2O + Oxaloacetate | cytosol | 4.2.1.81 | - | -
FAO4: Fatty acid oxidation (Butanoyl-CoA ) | Butanoyl-CoA + FAD + H2O + NAD+ -> Acetoacetyl-CoA + FADH2 + H+ + NADH | cytosol | - | WP_005893853.1 and WP_005903820.1 | -
FFSD: Beta-fructofuranosidase | H2O + Sucrose 6-phosphate -> D-Fructose + D-Glucose 6-phosphate | cytosol | 3.2.1.26 | WP_005898242.1 | -
HEX7: Hexokinase (D-fructose:ATP) | ATP + D-Fructose -> ADP + D-Fructose 6-phosphate + H+ | cytosol | 2.7.1.4 | WP_005898238.1 or WP_005902684.1 | -
FRUK: Fructose-1-phosphate kinase | ATP + D-Fructose 1-phosphate -> ADP + D-Fructose 1,6-bisphosphate + H+ | cytosol | 2.7.1.56 | WP_005898430.1 | -
G2PP: Glycerol-2-phosphate phosphatase | Glycerol 2-phosphate + H2O -> Glycerol + Phosphate | cytosol | 3.1.3.19 | WP_005906031.1 | -
GALM2pp: Aldose-1-epimerase | Beta D-Galactose -> D-Galactose | periplasm | 5.1.3.3 | WP_005890689.1 | -
GALS3: A-galactosidase (melibiose) | H2O + Melibiose -> D-Galactose + D-Glucose | cytosol | 3.2.1.22 | WP_005907751.1 | -
GALKr: Galactokinase | ATP + D-Galactose <-> ADP + Alpha-D-Galactose 1-phosphate + H+ | cytosol | 2.7.1.6 | WP_005890691.1 | -
GNK: Gluconokinase | ATP + D-Gluconate -> 6-Phospho-D-gluconate + ADP + H+ | cytosol | 2.7.1.12 | WP_005890787.1 | -
GUI1: Glucuronate isomerase (D-glucuronate) | D-Glucuronate <-> D-Fructuronate | cytosol | 5.3.1.12 | WP_005904902.1 | -
GUI2: Glucuronate isomerase (D-galacturonate) | D-Galacturonate <-> D-Tagaturonate | cytosol | 5.3.1.12 | WP_005904902.1 | -
TAGURr: Tagaturonate reductase | D-Altronate + NAD+ <-> H+ + NADH + D-Tagaturonate | cytosol | 1.1.1.58 | WP_005904904.1 | -
HEX4: Hexokinase (D-mannose:ATP) | ATP + D-Mannose -> ADP + H+ + D-Mannose 6-phosphate | cytosol | 2.7.1.7 | WP_005902684.1 | -
PMANM: Phosphomannomutase | D-Mannose 1-phosphate <-> D-Mannose 6-phosphate | cytosol | 5.4.2.8 | WP_040319118.1 | -
HPYRI: Hydroxypyruvate isomerase | Hydroxypyruvate <-> 2-Hydroxy-3-oxopropanoate | cytosol | 5.3.1.22 | WP_005912158.1 | -
TRSARr: Tartronate semialdehyde reductase | 2-Hydroxy-3-oxopropanoate + H+ + NADH <-> (R)-Glycerate + NAD+ | cytosol | 1.1.1.60 | WP_005907625.1 | -
HPYRRx: Hydroxypyruvate reductase (NADH) | H+ + Hydroxypyruvate + NADH -> (R)-Glycerate + NAD+ | cytosol | 1.1.1.81 | WP_005905820.1 | -
LACZ: B-galactosidase | H2O + Lactose -> D-Galactose + D-Glucose | cytosol | 3.2.1.23 | WP_005890703.1 | -
LACZpp: B-galactosidase | H2O + Lactose -> D-Galactose + D-Glucose | periplasm | 3.2.1.23 | WP_005899486.1 | -
LCADi: Lactaldehyde dehydrogenase | H2O + L-Lactaldehyde + NAD+ -> 2 H+ + L-Lactate + NADH | cytosol | 1.2.1.22 | WP_005898316.1 or WP_005906187.1 | -
MALDDH: Malate decarboxylating oxidoreductase (decarboxylating) | D-Malate + NAD+ -> CO2 + NADH + Pyruvate | cytosol | 1.1.1.83 | - | -
OBTFL: 2-Oxobutanoate formate lyase | 2-Oxobutanoate + CoA -> Formate + Propanoyl-CoA | cytosol | 2.3.1.54 | WP_005907866.1 or WP_005908161.1 or (WP_005901980.1 and WP_005908161.1) or (WP_005901980.1 and WP_005907866.1 and WP_005908161.1) | -
PFK_2: Phosphofructokinase | ATP + D-Tagatose 6-phosphate -> ADP + H+ + D-Tagatose 1,6-biphosphate | cytosol | 2.7.1.56 | WP_005898430.1 or WP_005905900.1 | -
PGLYCP: Phosphoglycolate phosphatase | 2-Phosphoglycolate + H2O -> Glycolate + Phosphate | cytosol | 3.1.3.18 | WP_005892696.1 or WP_005899842.1 or WP_005907199.1 or WP_005908584.1 or WP_005908711.1 or WP_005909002.1 | -
SUCR: Sucrose hydrolyzing enzyme | H2O + Sucrose -> D-Fructose + D-Glucose | cytosol | 3.2.1.48 | WP_005898242.1 | -
TRE6PH: Trehalose-6-phosphate hydrolase | H2O + Alpha,alpha'-Trehalose 6-phosphate -> D-Glucose 6-phosphate + D-Glucose | cytosol | 3.2.1.93 | WP_005894980.1 | -
UACGALPpp: UDP-N-acetyl-D-galactosamine pyrophosphohydrolase (periplasm) | H2O + UDP-N-acetyl-D-galactosamine -> N-Acetyl-D-galactosamine 1-phosphate + 2 H+ + UMP | periplasm | 3.6.1.45 | WP_005896679.1 | -
UACGAMPpp: UDP-N-acetyl-D-glucosamine pyrophosphohydrolase (periplasm) | H2O + UDP-N-acetyl-D-glucosamine -> N-Acetyl-D-glucosamine 1-phosphate + 2 H+ + UMP | periplasm | 3.6.1.45 | WP_005896679.1 | -
UDPGALPpp: UDPgalactose pyrophosphohydrolase | H2O + UDPgalactose -> Alpha-D-Galactose 1-phosphate + 2 H+ + UMP | periplasm | 3.6.1.45 | WP_005896679.1 | -
UDPGPpp: UDPglucose pyrophosphohydrolase | H2O + UDPglucose -> D-Glucose 1-phosphate + 2 H+ + UMP | periplasm | 3.6.1.9 | WP_005896679.1 | -
UGLCURPpp: UDP-D-glucuronate pyrophosphohydrolase (periplasm) | H2O + UDP-D-glucuronate -> D-Glucuronate 1-phosphate + 2 H+ + UMP | periplasm | - | WP_005896679.1 | -
URIH: Uridine hydrolase | H2O + Uridine -> D-Ribose + Uracil | cytosol | 3.2.2.3 | WP_005905397.1 | -
XYLK2: L-xylulokinase | ATP + L-Xylulose -> ADP + H+ + L-Xylulose 5-phosphate | cytosol | 2.7.1.53 | - | -
X5PL3E: L-xylulose 5-phosphate 3-epimerase | L-Xylulose 5-phosphate -> L-Ribulose 5-phosphate | cytosol | 5.1.3.22 | WP_005901895.1 | -
GGGABADr: Gamma-glutamyl-gamma aminobutyric acid dehydrogenase | Gamma-glutamyl-gamma-butyraldehyde + H2O + NADP+ <-> Gamma-glutamyl-gamma aminobutyric acid + 2 H+ + NADPH | cytosol | 1.2.1.- | - | -
GGGABAH: Gamma-glutamyl-gamma-aminobutyric acid hydrolase | Gamma-glutamyl-gamma aminobutyric acid + H2O -> 4-Aminobutanoate + L-Glutamate | cytosol | 3.5.1.94 | WP_040318844.1 | -
GGPTRCS: Gamma glutamyl putrescine synthase | ATP + L-Glutamate + Putrescine -> ADP + Gamma-glutamyl-putrescine + H+ + Phosphate | cytosol | 6.3.1.11 | WP_005890618.1 | -
GGPTRCO: Gamma glutamyl putrescine oxidase | Gamma-glutamyl-putrescine + H2O + O2 -> Gamma-glutamyl-gamma-butyraldehyde + Hydrogen peroxide + Ammonium | cytosol | - | WP_005906401.1 | -